Canavanine biosynthesis

Organism: Vigna radiata
Source: Plant Reactome R-VRA-1119444; GO: amino acid biosynthetic process (GO:0008652)

Inferred computationally, by protein orthology, from the curated rice pathway; names of forms and residue numbers follow that pathway's proteins.

Part of: Amino acid biosynthesis

Steps:

(1) L-canaline+carbamoyl-phosphate->O-ureidohomoserine+phosphate
Equation: L-canaline + CAP => O-ureidohomoserine + Pi
Location: cytosol
Catalysed by: LOC106762988, ornithine carbamoyltransferase activity (EC 2.1.3.3)
Where:
  CAP = carbamoyl phosphate(2-)

Members (1): LOC106762988